Organism: Nitrososphaera viennensis EN76. Proteins placed by automatic annotation (unreviewed entries).

Sub-pathway: L-isoleucine from 2-oxobutanoate
Step 1 of 4: acetolactate synthase (EC 2.2.1.6). Genes: ilvB (NVIE_008560, A0A060HND7), ilvH (NVIE_008570, A0A060HPD7)
  2 pyruvate + H(+) = (2S)-2-acetolactate + CO2 [RHEA:25249]
Step 2 of 4: ketol-acid reductoisomerase (NADP(+)) (EC 1.1.1.86); ketol-acid reductoisomerase [NAD(P)(+)] (EC 1.1.1.383); ketol-acid reductoisomerase (NAD(+)) (EC 1.1.1.382). Genes: ilvC (NVIE_028650, A0A060HPS6)
  (2R)-2,3-dihydroxy-3-methylbutanoate + NADP(+) = (2S)-2-acetolactate + NADPH + H(+) [RHEA:22068]
  (2R,3R)-2,3-dihydroxy-3-methylpentanoate + NADP(+) = (S)-2-ethyl-2-hydroxy-3-oxobutanoate + NADPH + H(+) [RHEA:13493]
  (2R)-2,3-dihydroxy-3-methylbutanoate + NAD(+) = (2S)-2-acetolactate + NADH + H(+) [RHEA:30627]
Step 3 of 4: dihydroxy-acid dehydratase (EC 4.2.1.9). Genes: ilvD (NVIE_004760, A0A060HN71)
  (2R,3R)-2,3-dihydroxy-3-methylpentanoate = (S)-3-methyl-2-oxopentanoate + H2O [RHEA:27694]
  (2R)-2,3-dihydroxy-3-methylbutanoate = 3-methyl-2-oxobutanoate + H2O [RHEA:24809]
Step 4 of 4: branched-chain-amino-acid transaminase (EC 2.6.1.42). Genes: ilvE2 (NVIE_021120, A0A060HII9)
  L-leucine + 2-oxoglutarate = 4-methyl-2-oxopentanoate + L-glutamate [RHEA:18321]
  L-valine + 2-oxoglutarate = 3-methyl-2-oxobutanoate + L-glutamate [RHEA:24813]
  L-isoleucine + 2-oxoglutarate = (S)-3-methyl-2-oxopentanoate + L-glutamate [RHEA:24801]
Step 4 of 4: branched-chain-amino-acid transaminase (EC 2.6.1.42). Genes: ilvE1 (NVIE_007650, A0A060HE93)
  L-valine + 2-oxoglutarate = 3-methyl-2-oxobutanoate + L-glutamate [RHEA:24813]
  L-leucine + 2-oxoglutarate = 4-methyl-2-oxopentanoate + L-glutamate [RHEA:18321]
  L-isoleucine + 2-oxoglutarate = (S)-3-methyl-2-oxopentanoate + L-glutamate [RHEA:24801]

Pathway: L-isoleucine biosynthesis (amino-acid biosynthesis) in Nitrososphaera viennensis EN76.
